Na+-translocating Fd:NADH oxidoreductase in Alkalilimnicola ehrlichii MLHE-1

Genome GCF_000014785.1 (Gammaproteobacteria); 6 of 6 orthologous groups present.

- RnfA, Na+-translocating ferredoxin:NAD+ oxidoreductase RNF, RnfA subunit (COG4657; EC 7.2.1.2): MLG_RS04220 (WP_011628565.1, 193 aa)
- RnfB, Na+-translocating ferredoxin:NAD+ oxidoreductase RNF, RnfB subunit (COG2878; EC 7.2.1.2): MLG_RS04215 (WP_011628564.1, 186 aa)
- RnfC, Na+-translocating ferredoxin:NAD+ oxidoreductase  RNF, RnfC subunit (COG4656; EC 7.2.1.2): MLG_RS04210 (WP_011628563.1, 515 aa)
- RnfD, Na+-translocating ferredoxin:NAD+ oxidoreductase  RNF, RnfD subunit (COG4658; EC 7.2.1.2): MLG_RS04205 (WP_041717905.1, 329 aa)
- RnfE, Na+-translocating ferredoxin:NAD+ oxidoreductase  RNF, RnfE subunit (COG4660; EC 7.2.1.2): MLG_RS04195 (WP_011628560.1, 228 aa)
- RnfG, Na+-translocating ferredoxin:NAD+ oxidoreductase RNF, RnfG subunit (COG4659; EC 7.2.1.2): MLG_RS04200 (WP_011628561.1, 220 aa)
